Organism: Prolemur simus. Proteins placed by automatic annotation (unreviewed entries).

Sub-pathway: (S)-allantoin from urate
Step 1 of 3: factor independent urate hydroxylase (EC 1.7.3.3). Genes: ENSPSMG00000022213.1 (A0A8C9ANM3)
  urate + O2 + H2O = 5-hydroxyisourate + H2O2 [RHEA:21368]
Step 3 of 3: 2-oxo-4-hydroxy-4-carboxy-5-ureidoimidazoline decarboxylase (EC 4.1.1.97). Genes: URAD (A0A8C9DUE6)
  5-hydroxy-2-oxo-4-ureido-2,5-dihydro-1H-imidazole-5-carboxylate + H(+) = (S)-allantoin + CO2 [RHEA:26301]

Pathway: urate degradation (purine metabolism) in Prolemur simus.
